Carbohydrate-active enzymes of one genome, by CAZy family (locus or protein name [GenBank protein]).
Glycoside Hydrolases (GH) in 48 proteins; GlycosylTransferases (GT) in 21 proteins; Carbohydrate Esterases (CE) in 2 proteins; Auxiliary Activitys (AA) in 1 proteins; Carbohydrate-Binding Modules (CBM) in 23 proteins

GH1 (2): ACSEYT_07335 [XXO37965.1]; ACSEYT_05495 [XXO37626.1]
GH2 (1): ACSEYT_19250 [XXO38359.1]
GH3 (2): ACSEYT_16290 [XXO38900.1]; ACSEYT_11885 (NagZ) [XXO36081.1]
GH9 (1): ACSEYT_02990 [XXO37154.1]
GH13 (5): ACSEYT_17950 [XXO39210.1]; ACSEYT_20100 [XXO38520.1]; ACSEYT_18250 [XXO38171.1]; ACSEYT_15470 [XXO38750.1]; ACSEYT_11075 (TreC) [XXO35934.1]
GH13+CBM20 (1): ACSEYT_18660 [XXO38250.1]
GH13+CBM69 (1): ACSEYT_17265 [XXO39082.1]
GH16 (2): ACSEYT_16305 [XXO38903.1]; ACSEYT_16315 [XXO38905.1]
GH17 (1): ACSEYT_16320 [XXO38906.1]
GH18 (1): ACSEYT_16525 [XXO38946.1]
GH18+CBM5 (1): ACSEYT_18310 [XXO38183.1]
GH19+CBM5 (1): ACSEYT_11510 [XXO36015.1]
GH20 (3): ACSEYT_17775 [XXO39176.1]; ACSEYT_10770 [XXO35893.1]; ACSEYT_02980 [XXO37152.1]
GH23 (4): ACSEYT_11855 (SltY) [XXO36075.1]; ACSEYT_11300 (MltF) [XXO35975.1]; ACSEYT_02070 (MltC) [XXO36988.1]; ACSEYT_01205 [XXO36850.1]
GH31 (1): ACSEYT_20820 [XXO38660.1]
GH32 (1): ACSEYT_18770 [XXO38268.1]
GH36 (1): ACSEYT_05365 [XXO37602.1]
GH73 (1): ACSEYT_10660 (FlgJ) [XXO35872.1]
GH77 (1): ACSEYT_18680 (MalQ) [XXO38254.1]
GH92 (2): ACSEYT_19145 [XXO38338.1]; ACSEYT_19150 [XXO38339.1]
GH94 (1): ACSEYT_02975 [XXO37151.1]
GH102 (1): ACSEYT_03410 (MltA) [XXO37231.1]
GH103 (1): ACSEYT_10235 [XXO35794.1]
GH133 (1): ACSEYT_18260 [XXO38173.1]
GH149 (1): ACSEYT_16340 [XXO38910.1]
GHnc (3): ACSEYT_02670 [XXO38012.1]; ACSEYT_19500 [XXO38408.1]; ACSEYT_07495 [XXO35291.1]
GT1 (1): ACSEYT_12695 [XXO36236.1]
GT2 (4): ACSEYT_09135 [XXO35597.1]; ACSEYT_01080 [XXO36825.1]; ACSEYT_09140 [XXO35598.1]; ACSEYT_00835 [XXO36779.1]
GT4 (2): ACSEYT_01045 [XXO36818.1]; ACSEYT_01040 [XXO36817.1]
GT5 (1): ACSEYT_09550 (GlgA) [XXO35670.1]
GT9 (3): ACSEYT_00840 [XXO36780.1]; ACSEYT_00920 (WaaF) [XXO38000.1]; ACSEYT_00830 [XXO36778.1]
GT19 (1): ACSEYT_03710 (LpxB) [XXO37291.1]
GT28 (1): ACSEYT_12275 (MurG) [XXO36156.1]
GT30 (1): ACSEYT_00915 (WaaA) [XXO36794.1]
GT35 (1): ACSEYT_18675 [XXO38253.1]
GT51 (2): ACSEYT_02850 (MrcB) [XXO37126.1]; ACSEYT_01355 [XXO36879.1]
GT56 (1): ACSEYT_01010 [XXO36811.1]
GT119 (2): ACSEYT_12280 (FtsW) [XXO36157.1]; ACSEYT_11015 (RodA) [XXO35923.1]
GTnc (1): ACSEYT_00880 (PseG) [XXO36788.1]
CE9 (1): ACSEYT_10470 (NagA) [XXO35838.1]
CE11 (1): ACSEYT_12250 (LpxC) [XXO36152.1]
AA10+CBM5 (1): ACSEYT_18715 [XXO38259.1]
CBM5 (2): ACSEYT_16070 [XXO38860.1]; ACSEYT_15870 [XXO38824.1]
CBM5+CBM73+GH18 (1): ACSEYT_03545 [XXO37258.1]
CBM5+GH18 (1): ACSEYT_15960 [XXO38838.1]
CBM13 (1): ACSEYT_16260 [XXO38895.1]
CBM34+GH13 (2): ACSEYT_18620 [XXO38242.1]; ACSEYT_04810 (MalZ) [XXO37496.1]
CBM41+CBM41+CBM48+GH13 (1): ACSEYT_18600 (PulA) [XXO38238.1]
CBM48+GH13 (2): ACSEYT_18280 (GlgX) [XXO38177.1]; ACSEYT_18685 (GlgB) [XXO38255.1]
CBM50 (2): ACSEYT_14690 [XXO36590.1]; ACSEYT_02420 [XXO37054.1]
CBM50+CBM50+CBM50 (1): ACSEYT_13470 [XXO38098.1]
CBM69 (1): ACSEYT_18650 [XXO38248.1]
CBM102+CBMnc (1): ACSEYT_16325 [XXO38907.1]

This is Vibrio cidicii VC01.